Sucrose metabolism in Caviibacterium pharyngocola

Class: Glycan biosynthesis. Proteins placed by automatic annotation (unreviewed entries).

Other members. Genes: CVP04_02420 (A0A2M8RXW3)
